Organism: Aquabacterium commune. Proteins placed by automatic annotation (unreviewed entries).

Member: 3-deoxy-8-phosphooctulonate synthase (EC 2.5.1.55). Genes: kdsA (EV672_106218, A0A4R6R8W5)
  D-arabinose 5-phosphate + phosphoenolpyruvate + H2O = 3-deoxy-alpha-D-manno-2-octulosonate-8-phosphate + phosphate [RHEA:14053]

Pathway: lipopolysaccharide biosynthesis (bacterial outer membrane biogenesis) in Aquabacterium commune.
